# Methylobacterium oryzae H33R-06

Carbohydrate-active enzymes of this genome, by CAZy family (locus or protein name [GenBank protein]).
Taxonomy ID: 334852
Lineage: cellular organisms; Bacteria; Pseudomonadati; Pseudomonadota; Alphaproteobacteria; Hyphomicrobiales; Methylobacteriaceae; Methylobacterium
Glycoside Hydrolases (GH) in 50 proteins; GlycosylTransferases (GT) in 97 proteins; Carbohydrate Esterases (CE) in 3 proteins; Carbohydrate-Binding Modules (CBM) in 7 proteins

GH2 (1): LXM90_22415 [UIN33816.1]
GH3 (1): LXM90_09680 (NagZ) [UIN36738.1]
GH5 (1): LXM90_05885 [UIN36031.1]
GH8 (1): LXM90_22015 [UIN33740.1]
GH10 (1): LXM90_27620 [UIN34782.1]
GH13 (4): LXM90_15310 [UIN32490.1]; LXM90_15295 (TreS) [UIN32487.1]; LXM90_21810 [UIN33701.1]; LXM90_02625 [UIN35416.1]
GH13+GH13 (1): LXM90_15290 [UIN32486.1]
GH15 (4): LXM90_11785 [UIN37125.1]; LXM90_29855 [UIN37928.1]; LXM90_10835 [UIN36953.1]; LXM90_00815 [UIN35081.1]
GH16 (4): LXM90_23830 [UIN34079.1]; LXM90_03820 [UIN35634.1]; LXM90_03395 [UIN35556.1]; LXM90_03130 [UIN35505.1]
GH23 (9): LXM90_16055 [UIN32622.1]; LXM90_19560 [UIN33278.1]; LXM90_22040 [UIN37767.1]; LXM90_07140 [UIN36270.1]; LXM90_13980 [UIN37549.1]; LXM90_27495 [UIN34758.1]; LXM90_07225 [UIN36283.1]; LXM90_26030 [UIN37809.1]; LXM90_30820 [UIN38378.1]
GH24 (2): LXM90_23620 [UIN34039.1]; LXM90_31170 [UIN38297.1]
GH25 (1): LXM90_06705 [UIN36185.1]
GH77+GH13 (1): LXM90_15285 [UIN32485.1]
GH102 (1): LXM90_26610 [UIN37811.1]
GH103 (4): LXM90_18810 [UIN33135.1]; LXM90_23170 [UIN33952.1]; LXM90_24805 [UIN34260.1]; LXM90_21635 [UIN33667.1]
GH104 (1): LXM90_31120 [UIN38287.1]
GH176 (1): LXM90_07710 [UIN36373.1]
GH186 (3): LXM90_11140 [UIN37009.1]; LXM90_27595 [UIN34777.1]; LXM90_08565 [UIN36529.1]
GHnc (4): LXM90_14575 [UIN32352.1]; LXM90_22405 [UIN33814.1]; LXM90_14895 [UIN32411.1]; LXM90_24950 [UIN34284.1]
GT1 (6): LXM90_27465 [UIN34752.1]; LXM90_13040 [UIN37368.1]; LXM90_09355 [UIN36676.1]; LXM90_13015 [UIN37363.1]; LXM90_13355 [UIN37429.1]; LXM90_09365 [UIN36678.1]
GT2 (27): LXM90_21120 [UIN33571.1]; LXM90_15140 [UIN32458.1]; LXM90_15390 [UIN32503.1]; LXM90_20755 [UIN33502.1]; LXM90_15395 [UIN32504.1]; LXM90_22005 (BcsA) [UIN33738.1]; LXM90_24760 [UIN34252.1]; LXM90_17620 [UIN32910.1]; LXM90_26340 [UIN34541.1]; LXM90_06530 [UIN36152.1]; LXM90_03365 [UIN35551.1]; LXM90_26195 [UIN34512.1]; LXM90_25485 [UIN34381.1]; LXM90_28280 [UIN34907.1]; LXM90_03500 [UIN35576.1]; LXM90_10765 [UIN36941.1]; LXM90_08610 [UIN36537.1]; LXM90_12495 [UIN37263.1]; LXM90_06500 [UIN36146.1]; LXM90_27590 (MdoH) [UIN34776.1]; LXM90_25490 [UIN37800.1]; LXM90_03360 [UIN35550.1]; LXM90_05375 [UIN35932.1]; LXM90_08560 (MdoH) [UIN37671.1]; LXM90_03400 [UIN35557.1]; LXM90_04990 [UIN35859.1]; LXM90_03480 [UIN35573.1]
GT2+GT2 (2): LXM90_17810 [UIN32945.1]; LXM90_14785 [UIN32393.1]
GT2+GT4 (1): LXM90_17635 [UIN32913.1]
GT2+GTnc (2): LXM90_17685 [UIN32920.1]; LXM90_15405 [UIN32506.1]
GT4 (29): LXM90_22460 [UIN33824.1]; LXM90_19830 [UIN33330.1]; LXM90_22180 [UIN33771.1]; LXM90_22115 [UIN33759.1]; LXM90_22470 [UIN33826.1]; LXM90_22455 [UIN33823.1]; LXM90_22465 [UIN33825.1]; LXM90_22445 [UIN33821.1]; LXM90_17630 (fragment) [UIN32912.1]; LXM90_05875 [UIN36029.1]; LXM90_05380 [UIN35933.1]; LXM90_26390 [UIN34551.1]; LXM90_06070 [UIN36066.1]; LXM90_06065 [UIN36065.1]; LXM90_11020 [UIN36988.1]; LXM90_03195 [UIN35518.1]; LXM90_02070 [UIN35316.1]; LXM90_07665 [UIN36364.1]; LXM90_03140 (fragment) [UIN35507.1]; LXM90_06520 [UIN36150.1]; LXM90_07705 [UIN36372.1]; LXM90_09360 [UIN36677.1]; LXM90_02065 [UIN35315.1]; LXM90_25995 [UIN34473.1]; LXM90_03170 [UIN35513.1]; LXM90_08135 [UIN36450.1]; LXM90_05880 [UIN36030.1]; LXM90_09945 [UIN36788.1]; LXM90_06490 [UIN36144.1]
GT4+GTnc (1): LXM90_03150 [UIN35509.1]
GT5 (1): LXM90_15305 (GlgA) [UIN32489.1]
GT19 (1): LXM90_25195 (LpxB) [UIN34331.1]
GT20 (1): LXM90_15880 [UIN32591.1]
GT21 (2): LXM90_18735 (HpnI) [UIN33121.1]; LXM90_27405 [UIN34740.1]
GT25 (1): LXM90_24745 [UIN34249.1]
GT26 (1): LXM90_06055 [UIN36063.1]
GT28 (1): LXM90_11530 (MurG) [UIN37076.1]
GT30 (1): LXM90_19165 [UIN33202.1]
GT35 (1): LXM90_15315 [UIN32491.1]
GT41 (1): LXM90_17220 [UIN32834.1]
GT51 (7): LXM90_21815 [UIN33702.1]; LXM90_20570 (MtgA) [UIN33467.1]; LXM90_19220 [UIN33213.1]; LXM90_19050 (PbpC) [UIN37739.1]; LXM90_02090 [UIN35320.1]; LXM90_26090 [UIN34491.1]; LXM90_07585 [UIN36348.1]
GT107 (1): LXM90_18865 [UIN33146.1]
GT119 (1): LXM90_11525 [UIN37075.1]
GT121 (1): LXM90_06535 [UIN36153.1]
GTnc (4): LXM90_22165 [UIN33768.1]; LXM90_03485 [UIN35574.1]; LXM90_26200 [UIN34513.1]; LXM90_26410 (fragment) [UIN34555.1]
CE4 (1): LXM90_29250 (PuuE) [UIN38208.1]
CE11 (2): LXM90_09110 [UIN36631.1]; LXM90_11565 (LpxC) [UIN37083.1]
CBM47 (1): LXM90_17820 [UIN32947.1]
CBM48+GH13 (4): LXM90_17890 (GlgX) [UIN32959.1]; LXM90_15280 (TreZ) [UIN32484.1]; LXM90_15300 (GlgB) [UIN32488.1]; LXM90_15875 (GlgX) [UIN32590.1]
CBM50 (2): LXM90_11965 [UIN37161.1]; LXM90_13775 [UIN37702.1]